Lipoprotein biosynthesis (diacylglyceryl transfer) in Clostridium thermosuccinogenes

Class: Protein modification. Proteins placed by automatic annotation (unreviewed entries).

Member: phosphatidylglycerol--prolipoprotein diacylglyceryl transferase (EC 2.5.1.145). Genes: lgt (CDQ84_04505, A0A2K2FIV7), lgt (CDQ84_06835, A0A2K2FNM4)
  L-cysteinyl-[prolipoprotein] + a 1,2-diacyl-sn-glycero-3-phospho-(1'-sn-glycerol) = an S-1,2-diacyl-sn-glyceryl-L-cysteinyl-[prolipoprotein] + sn-glycerol 1-phosphate + H(+) [RHEA:56712]
